Organism: Papio anubis. Proteins placed by automatic annotation (unreviewed entries).

Sub-pathway: CTP from UDP
Step 2 of 2: CTP synthase (glutamine hydrolyzing) (EC 6.3.4.2). Genes: ENSPANG00000006392.4 (A0A096MT53), ENSPANG00000025658.3 (A0A096P124)
  UTP + L-glutamine + ATP + H2O = CTP + L-glutamate + ADP + phosphate + 2 H(+) [RHEA:26426]

Pathway: CTP biosynthesis via de novo pathway (pyrimidine metabolism) in Papio anubis.
